Organism: Sus scrofa

Inferred computationally, by protein orthology, from the curated human pathway; names of forms and residue numbers follow that pathway's proteins.

Steps, following the curated links (steps without a link are placed after those that make their inputs), forming a cycle whose starting point here is arbitrary:

1. I(1,3,4,5)P4 is dephosphorylated to I(1,3,4)P3 by INPP5[3]/ITPK1 in the cytosol
Reaction: H2O + I(1,3,4,5)P4 => Pi + I(1,3,4)P3
Compartment: cytosol
Enzyme or catalyst: INPP5(3)/ITPK1, inositol-1,3,4,5-tetrakisphosphate 5-phosphatase activity (EC 3.1.3.56)
Where:
  I(1,3,4,5)P4 = 1D-myo-inositol 1,3,4,5-tetrakisphosphate(8-)
  I(1,3,4)P3 = 1D-myo-inositol 1,3,4-trisphosphate(6-)
  INPP5(3)/ITPK1 = any of OCRL, INPP5D, INPPL1, INPP5J, SYNJ1, ITPK1:Mg2+
  ITPK1:Mg2+ = complex of ITPK1, 2 Mg2+
References, PMID: 15474001, 15316017, 8769125, 11909533, 10593988, 7761412, 12223481, 8723348, 9430698
Followed by: step 2, step 4
Leads on, in another pathway, to: I(1,3,4)P3 is dephosphorylated to I(3,4)P2 by INPP1 in the cytosol; I(1,3,4)P3 is dephosphorylated to I(1,3)P2 by INPP4A/B in the cytosol

2. I(1,3,4)P3 is phosphorylated to I(1,3,4,5)P4 by ITPK1 in the cytosol
Reaction: I(1,3,4)P3 + ATP => ADP + H+ + I(1,3,4,5)P4
Compartment: cytosol
Enzyme or catalyst: ITPK1:Mg2+, inositol-1,3,4-trisphosphate 5-kinase activity (EC 2.7.1.159)
References, PMID: 8662638
Followed by: step 8, step 3, step 1
Leads on, in another pathway, to: I(1,3,4,5)P4 transports from the cytosol to the nucleus

3. I(1,3,4,5)P4 is dephosphorylated to I(1,3,4)P3 by INPP5B at the plasma membrane
Reaction: H2O + I(1,3,4,5)P4 => Pi + I(1,3,4)P3
Compartment: cytosol
Enzyme or catalyst: Inositol polyphosphate 5-phosphatase [plasma membrane], inositol-1,3,4,5-tetrakisphosphate 5-phosphatase activity (EC 3.1.3.56)
Where:
  Inositol polyphosphate 5-phosphatase = any of INPP5B(1-990), OCRL
References, PMID: 7721860, 15474001, 1718960
Followed by: step 2, step 4
Leads on, in another pathway, to: I(1,3,4)P3 is dephosphorylated to I(3,4)P2 by INPP1 in the cytosol; I(1,3,4)P3 is dephosphorylated to I(1,3)P2 by INPP4A/B in the cytosol

4. I(1,3,4)P3 is phosphorylated to I(1,3,4,6)P4 by ITPK1 in the cytosol
Reaction: I(1,3,4)P3 + ATP => ADP + H+ + I(1,3,4,6)P4
Compartment: cytosol
Enzyme or catalyst: ITPK1:Mg2+, inositol-1,3,4-trisphosphate 6-kinase activity (EC 2.7.1.159)
Where:
  I(1,3,4,6)P4 = myo-inositol 1,3,4,6-tetrakisphosphate(8-)
References, PMID: 11042108, 8662638
Followed by: step 5, step 7
Leads on, in another pathway, to: I(1,3,4,6)P4 transports from the cytosol to the nucleus

5. I(1,3,4,6)P4 is dephosphorylated to I(3,4,6)P3 by ITPK1 in the cytosol
Reaction: H2O + I(1,3,4,6)P4 => Pi + I(3,4,6)P3
Compartment: cytosol
Enzyme or catalyst: ITPK1:Mg2+, inositol-1,3,4,6-tetrakisphosphate 1-phosphatase activity (EC 3.1.3)
Where:
  I(3,4,6)P3 = 1D-myo-inositol 3,4,6-trisphosphate(6-)
References, PMID: 11909533
Followed by: step 6

6. I(3,4,6)P3 is phosphorylated to I(1,3,4,6)P4 by ITPK1 in the cytosol
Reaction: ATP + I(3,4,6)P3 => ADP + H+ + I(1,3,4,6)P4
Compartment: cytosol
Enzyme or catalyst: ITPK1:Mg2+, inositol-3,4,6-trisphosphate 1-kinase activity (EC 2.7.1)
References, PMID: 11909533
Followed by: step 5, step 7
Leads on, in another pathway, to: I(1,3,4,6)P4 transports from the cytosol to the nucleus

7. I(1,3,4,6)P4 is dephosphorylated to I(1,3,4)P3 by ITPK1 in the cytosol
Reaction: H2O + I(1,3,4,6)P4 => Pi + I(1,3,4)P3
Compartment: cytosol
Enzyme or catalyst: ITPK1:Mg2+, inositol-1,3,4,6-tetrakisphosphate 6-phosphatase activity (EC 3.1.3)
References, PMID: 11909533
Followed by: step 2, step 4
Leads on, in another pathway, to: I(1,3,4)P3 is dephosphorylated to I(3,4)P2 by INPP1 in the cytosol; I(1,3,4)P3 is dephosphorylated to I(1,3)P2 by INPP4A/B in the cytosol

8. I(1,3,4,5)P4 is dephosphorylated to I(1,4,5)P3 by PTEN in the cytosol
Reaction: H2O + I(1,3,4,5)P4 => IP3 + Pi
Compartment: cytosol
Enzyme or catalyst: PTEN:Mg2+, inositol-1,3,4,5-tetrakisphosphate 3-phosphatase activity
Where:
  IP3 = 1D-myo-inositol 1,4,5-trisphosphate(6-)
  PTEN:Mg2+ = complex of PTEN, Mg2+
References, PMID: 10866302, 9593664
Leads on, in another pathway, to: I(1,4,5)P3 is dephosphorylated to I(1,4)P2 by INPP5A/B at the plasma membrane; I(1,4,5)P3 transports from the cytosol to the nucleus; I(1,4,5)P3 is dephosphorylated to I(1,4)P2 by INPP5(4) in the cytosol

9. PL(C)D4:3xCa2+ hydrolse PI(4,5)P2 to I(1,4,5)P3 and DAG at the ER membrane
Reaction: H2O [cytosol] + PIP2 [endoplasmic reticulum membrane] => IP3 [cytosol] + H+ [cytosol] + DAG [endoplasmic reticulum membrane]
Enzyme or catalyst: PL(C)D4:3xCa2+ [endoplasmic reticulum membrane], phosphatidylinositol-4,5-bisphosphate phospholipase C activity (EC 3.1.4.11)
Where:
  PIP2 = 1-phosphatidyl-1D-myo-inositol 4,5-bisphosphate(5-)
  DAG = 1,2-diacyl-sn-glycerol
  PL(C)D4:3xCa2+ = any of PLCD4:3xCa2+, PLD4:Ca2+
  PLCD4:3xCa2+ = complex of 3 Ca2+, PLCD4
  PLD4:Ca2+ = complex of PLD4(1-506), 3 Ca2+
References, PMID: 15140260, 15037625
Leads on, in another pathway, to: I(1,4,5)P3 is dephosphorylated to I(1,4)P2 by INPP5A/B at the plasma membrane; I(1,4,5)P3 transports from the cytosol to the nucleus; I(1,4,5)P3 is dephosphorylated to I(1,4)P2 by INPP5(4) in the cytosol

10. PI(4,5)P2 is hydrolysed to I(1,4,5)P3 and DAG by cytosolic PLC[2] at the plasma membrane
Reaction: PIP2 [plasma membrane] + H2O [cytosol] => IP3 [cytosol] + H+ [cytosol] + DAG [plasma membrane]
Enzyme or catalyst: PLCbz [cytosol], phosphatidylinositol-4,5-bisphosphate phospholipase C activity (EC 3.1.4.11)
Where:
  PLCbz = any of PLCB1:Ca2+, PLCB2:Ca2+, PLCB3:Ca2+, PLCB4:Ca2+, PLCZ1:Ca2+
  PLCB1:Ca2+ = complex of Ca2+, PLCB1
  PLCB2:Ca2+ = complex of PLCB2, Ca2+
  PLCB3:Ca2+ = complex of Ca2+, PLCB3
  PLCB4:Ca2+ = complex of PLCB4, Ca2+
  PLCZ1:Ca2+ = complex of Ca2+, PLCZ1
References, PMID: 11118617, 15790568, 1644792, 8454637, 8407970, 8530101, 1333955, 15579586
Follows, from another pathway: PTEN dephosphorylates PIP3; PI4P is phosphorylated to PI(4,5)P2 by PIP5K1A-C at the plasma membrane; PI5P is phosphorylated to PI(4,5)P2 by PIP4K2 dimers at the plasma membrane
Leads on, in another pathway, to: I(1,4,5)P3 is dephosphorylated to I(1,4)P2 by INPP5A/B at the plasma membrane; DAG stimulates protein kinase C-delta; I(1,4,5)P3 transports from the cytosol to the nucleus; I(1,4,5)P3 is dephosphorylated to I(1,4)P2 by INPP5(4) in the cytosol

11. PI(4,5)P2 is hydrolysed to I(1,4,5)P3 and DAG by tethered PLC[1] at the plasma membrane
Reaction: PIP2 [plasma membrane] + H2O [cytosol] => IP3 [cytosol] + H+ [cytosol] + DAG [plasma membrane]
Enzyme or catalyst: PLCdegh [plasma membrane], phosphatidylinositol-4,5-bisphosphate phospholipase C activity (EC 3.1.4.11)
Where:
  PLCdegh = any of PLCD1:Ca2+, PLCE1:Ca2+, PLCD3:Ca2+, PLCG1:Ca2+, PLCG2:Ca2+, PLCH1:Ca2+, PLCH2:Ca2+
  PLCD1:Ca2+ = complex of PLCD1, 3 Ca2+
  PLCE1:Ca2+ = complex of Ca2+, PLCE1
  PLCD3:Ca2+ = complex of 3 Ca2+, PLCD3
  PLCG1:Ca2+ = complex of Ca2+, PLCG1
  PLCG2:Ca2+ = complex of PLCG2, Ca2+
  PLCH1:Ca2+ = complex of Ca2+, PLCH1
  PLCH2:Ca2+ = complex of Ca2+, PLCH2
References, PMID: 2841328, 7890667, 9360711, 2550068, 15702972, 16107206, 11022048, 11022047, 19179337
Follows, from another pathway: PTEN dephosphorylates PIP3; PI4P is phosphorylated to PI(4,5)P2 by PIP5K1A-C at the plasma membrane; PI5P is phosphorylated to PI(4,5)P2 by PIP4K2 dimers at the plasma membrane
Leads on, in another pathway, to: I(1,4,5)P3 is dephosphorylated to I(1,4)P2 by INPP5A/B at the plasma membrane; DAG stimulates protein kinase C-delta; I(1,4,5)P3 transports from the cytosol to the nucleus; I(1,4,5)P3 is dephosphorylated to I(1,4)P2 by INPP5(4) in the cytosol

Members (22): INPP5B, INPP5D, INPP5J, INPPL1, ITPK1, OCRL, PLCB1, PLCB2, PLCB3, PLCB4, PLCD1, PLCD3, PLCD4, PLCE1, PLCG1, PLCG2, PLCH1, PLCH2, PLCZ1, PLD4, PTEN, SYNJ1

These steps make up the pathway: Synthesis of IP3 and IP4 in the cytosol
Reactome R-SSC-1855204; GO: inositol phosphate metabolic process (GO:0043647)

Parent pathway: Inositol phosphate metabolism

References, PMID: 11331907, 20414202